Organism: Bacterioplanoides SCSIO 12839, genome GCF_024397975.1 (Gammaproteobacteria); 10 of 10 orthologous groups of one pathway present.

- PyrB, Asparta (COG0540; Hte carbamoyltransferase, catalytic subunit): KFF03_RS16105 (WP_255857944.1, 332 aa)
- PyrC, Dihydroorotase (COG0418; EC 3.5.2.3): KFF03_RS12965 (WP_255857346.1, 345 aa)
- AllB, Dihydroorotase (COG0044; EC 3.5.2.3): KFF03_RS16110 (WP_255857945.1, 419 aa)
- PyrD, Dihydroorotate dehydrogenase (COG0167; EC 1.3.5.2): KFF03_RS06130 (WP_255859715.1, 342 aa)
- PyrE, Orotate phosphoribosyltransferase (COG0461; EC 2.4.2.10): KFF03_RS15420 (WP_255857806.1, 215 aa)
- PyrF, Orotidine-5'-phosphate decarboxylase (COG0284; EC 4.1.1.23): KFF03_RS06240 (WP_255859787.1, 233 aa)
- Adk, Adenylate kinase (COG0563; EC 2.7.4.3): KFF03_RS12945 (WP_255857342.1, 217 aa)
- PyrH, Uridylate kinase (COG0528; EC 2.7.4.22): KFF03_RS03935 (WP_255859030.1, 246 aa)
- Ndk, Nucleoside diphosphate kinase (COG0105; EC 2.7.4.6): KFF03_RS12865 (WP_255857327.1, 141 aa)
- PyrG, CTP synthase (UTP-ammonia lyase) (COG0504; EC 6.3.4.2): KFF03_RS14000 (WP_255857538.1, 541 aa)

Pathway or system: Pyrimidine biosynthesis.
